Agmatine biosynthesis in Pseudomonas chlororaphis

Class: Amine and polyamine biosynthesis. Proteins placed by automatic annotation (unreviewed entries).

Sub-pathway: agmatine from L-arginine
Step 1 of 1: arginine decarboxylase (EC 4.1.1.19). Genes: speA (VM99_04840, A0A0G3GF32)
  L-arginine + H(+) = agmatine + CO2 [RHEA:17641]
